Organism: Arabidopsis thaliana
Source: MapMan bin assignment (MapMan store resource 532)

Genes assigned to this bin (1):
- MLH3 (MUTL protein homolog 3)

MapMan bin: Cell division > meiotic recombination > meiotic crossover > class I interference-sensitive crossover pathway > MutL-gamma endonuclease heterodimer > component MLH3
Identifier: 13.3.5.1.2.2
Parent bin: Cell division > meiotic recombination > meiotic crossover > class I interference-sensitive crossover pathway > MutL-gamma endonuclease heterodimer
